# Protein modification > phosphorylation > TKL protein kinase superfamily > receptor-like protein kinase (RLCK-XIII)

Organism: Triticum dicoccoides
Source: MapMan bin assignment (PLAZA 5.0)

Genes assigned to this bin (10):
LOC119324477 TRIDC1AG027030 TRIDC1BG033900 TRIDC2AG056060 TRIDC2BG058950 TRIDC4BG063900 TRIDC5AG078570 TRIDC6AG002880 TRIDC6AG037070 TRIDC6BG043840

Identifier: 18.4.1.43
Parent bin: Protein modification > phosphorylation > TKL protein kinase superfamily
